Cell cycle organisation > mitosis and meiosis > sister chromatid separation > cohesin regulator complex
Punica granatum, MapMan bin assignment (PLAZA 5.0)

Identifier: 13.3.4.1
Parent bin: Cell cycle organisation > mitosis and meiosis > sister chromatid separation
Child terms with annotated genes: Cell cycle organisation > mitosis and meiosis > sister chromatid separation > cohesin regulator complex > component SMC1/TTN8 (1); Cell cycle organisation > mitosis and meiosis > sister chromatid separation > cohesin regulator complex > component SMC3/TTN7 (1); Cell cycle organisation > mitosis and meiosis > sister chromatid separation > cohesin regulator complex > mitotic-specific Kleisin-type component SCC1 (3); Cell cycle organisation > mitosis and meiosis > sister chromatid separation > cohesin regulator complex > meiotic-specific Kleisin-type component SYN1 (1); Cell cycle organisation > mitosis and meiosis > sister chromatid separation > cohesin regulator complex > component SCC3 (2)

Cell cycle organisation > mitosis and meiosis > sister chromatid separation > cohesin regulator complex > component SMC1/TTN8 (1):
PGR031G2496

Cell cycle organisation > mitosis and meiosis > sister chromatid separation > cohesin regulator complex > component SMC3/TTN7 (1):
- PGR119G0283

Cell cycle organisation > mitosis and meiosis > sister chromatid separation > cohesin regulator complex > mitotic-specific Kleisin-type component SCC1 (3):
- PGR031G2697
- PGR044G0531
- PGR083G0547

Cell cycle organisation > mitosis and meiosis > sister chromatid separation > cohesin regulator complex > meiotic-specific Kleisin-type component SYN1 (1):
PGR142G2246

Cell cycle organisation > mitosis and meiosis > sister chromatid separation > cohesin regulator complex > component SCC3 (2):
- PGR044G1334
- PGR088G0003
